A KEGG organism pathway
Organism: Leptopilina heterotoma (Eukaryotes > Animals > Insects > Hymenoptera)
Projected from a reference pathway through KEGG orthologs, so not all of it need apply to this organism.
Only part of this genome's gene assignments is listed here.

Reactions
  L-Cysteine => 3-Sulfino-L-alanine. L-Cysteine + Oxygen <=> 3-Sulfino-L-alanine (R00893, EC 1.13.11.20). Catalysed by cysteine dioxygenase: 122504359.
  L-Cysteate => Taurine. L-Cysteate <=> Taurine + CO2 (R01682, EC 4.1.1.15, 4.1.1.29). Catalysed by glutamate decarboxylase: Gad1 (122501715); sulfinoalanine decarboxylase / aspartate 1-decarboxylase: black (122509428).
  Taurine => 5-L-Glutamyl-taurine. (5-L-Glutamyl)-peptide + Taurine <=> Peptide + 5-L-Glutamyl-taurine (R01687, EC 2.3.2.2). Catalysed by gamma-glutamyltranspeptidase / glutathione hydrolase / leukotriene-C4 hydrolase: 122499794, 122511508, 122512692.
  3-Sulfino-L-alanine => Hypotaurine. 3-Sulfino-L-alanine <=> Hypotaurine + CO2 (R02466, EC 4.1.1.15, 4.1.1.29). Catalysed by glutamate decarboxylase: Gad1; sulfinoalanine decarboxylase / aspartate 1-decarboxylase: black.
  Cysteamine => Hypotaurine. Cysteamine + Oxygen <=> Hypotaurine (R02467, EC 1.13.11.19). Catalysed by cysteamine dioxygenase: 122497765.

Name of this pathway: Taurine and hypotaurine metabolism - Leptopilina heterotoma
KEGG pathway lht00430
Class: Metabolism > Metabolism of other amino acids
